Phospholipid metabolism in Salix dunnii

Class: Lipid metabolism. Proteins placed by automatic annotation (unreviewed entries).

Other members. Genes: SADUNF_Sadunf14G0049100 (A0A835JFT5), SADUNF_Sadunf02G0126700 (A0A835N7F8)
